Photobacterium_phosphoreum_S17_bc13_testmultiplegenomes (TheMEMOLab/SalmonMicrobialGenomeAtlas_SMGA): Fatty acid elongation
Organism: Photobacterium phosphoreum
14 reactions and 6 genes.
The model file names no subsystems; reactions are grouped by the subsystem or pathway that their identifiers have in BiGG, VMH, KEGG or MetaCyc, so a group may be only a fragment of its pathway.

1. butanoyl CoA acetyl CoA C butanoyltransferase, EC 2.3.1.16, 2.3.1.9
   Acetyl-CoA + Butanoyl-CoA ⇌ Coenzyme A + 3-Oxohexanoyl-CoA  (cytosol)
   Genes: (Photobacterium_phosphoreum_S17_bc13__testmultiplegenomes.RAST.CDS.2003 or Photobacterium_phosphoreum_S17_bc13__testmultiplegenomes.RAST.CDS.4336 or Photobacterium_phosphoreum_S17_bc13__testmultiplegenomes.RAST.CDS.2813) or Photobacterium_phosphoreum_S17_bc13__testmultiplegenomes.RAST.CDS.4336

2. S hydroxyhexanoyl CoA NAD plus oxidoreductase, EC 1.1.1.211, 1.1.1.35
   Nicotinamide adenine dinucleotide + (S)-3-Hydroxyhexanoyl-CoA ⇌ H+ + Nicotinamide adenine dinucleotide - reduced + 3-Oxohexanoyl-CoA  (cytosol)
   Genes: Photobacterium_phosphoreum_S17_bc13__testmultiplegenomes.RAST.CDS.2002 or Photobacterium_phosphoreum_S17_bc13__testmultiplegenomes.RAST.CDS.2814

3. Palmitoyl CoA hydrolase, EC 3.1.2.2, 3.1.2.22
   H2O + Palmitoyl-CoA (n-C16:0CoA) → H+ + Coenzyme A + Hexadecanoate (n-C16:0)  (cytosol)
   Genes: Photobacterium_phosphoreum_S17_bc13__testmultiplegenomes.RAST.CDS.2828

4. Octanoyl CoA acetyl CoA C acyltransferase, EC 2.3.1.16
   Acetyl-CoA + Octanoyl-CoA (n-C8:0CoA) ⇌ Coenzyme A + 3-Oxodecanoyl-CoA  (cytosol)
   Genes: (Photobacterium_phosphoreum_S17_bc13__testmultiplegenomes.RAST.CDS.4336 or Photobacterium_phosphoreum_S17_bc13__testmultiplegenomes.RAST.CDS.2003 or Photobacterium_phosphoreum_S17_bc13__testmultiplegenomes.RAST.CDS.2813) or (Photobacterium_phosphoreum_S17_bc13__testmultiplegenomes.RAST.CDS.2813 or Photobacterium_phosphoreum_S17_bc13__testmultiplegenomes.RAST.CDS.2003 or Photobacterium_phosphoreum_S17_bc13__testmultiplegenomes.RAST.CDS.4336)

5. myristoyl CoA acetylCoA C myristoyltransferase, EC 2.3.1.155, 2.3.1.16
   Acetyl-CoA + Tetradecanoyl-CoA (n-C14:0CoA) ⇌ Coenzyme A + 3-Oxohexadecanoyl-CoA  (cytosol)
   Genes: Photobacterium_phosphoreum_S17_bc13__testmultiplegenomes.RAST.CDS.4336 or Photobacterium_phosphoreum_S17_bc13__testmultiplegenomes.RAST.CDS.2003 or Photobacterium_phosphoreum_S17_bc13__testmultiplegenomes.RAST.CDS.2813

6. S 3 Hydroxydodecanoyl CoA hydro lyase, EC 4.2.1.17, 4.2.1.74
   (S)-3-Hydroxydodecanoyl-CoA ⇌ H2O + Trans-Dodec-2-enoyl-CoA  (cytosol)
   Genes: Photobacterium_phosphoreum_S17_bc13__testmultiplegenomes.RAST.CDS.2002 or Photobacterium_phosphoreum_S17_bc13__testmultiplegenomes.RAST.CDS.2814

7. S 3 Hydroxyhexadecanoyl CoA hydro lyase, EC 4.2.1.17, 4.2.1.74
   (S)-3-Hydroxyhexadecanoyl-CoA ⇌ H2O + Trans-Hexadec-2-enoyl-CoA  (cytosol)
   Genes: Photobacterium_phosphoreum_S17_bc13__testmultiplegenomes.RAST.CDS.2814 or Photobacterium_phosphoreum_S17_bc13__testmultiplegenomes.RAST.CDS.2002

8. S 3 Hydroxytetradecanoyl CoA hydro lyase, EC 4.2.1.17, 4.2.1.74
   (S)-3-Hydroxytetradecanoyl-CoA ⇌ H2O + Trans-Tetradec-2-enoyl-CoA  (cytosol)
   Genes: Photobacterium_phosphoreum_S17_bc13__testmultiplegenomes.RAST.CDS.2002 or Photobacterium_phosphoreum_S17_bc13__testmultiplegenomes.RAST.CDS.2814

9. Decanoyl CoA acetyl CoA C acyltransferase, EC 2.3.1.16
   Acetyl-CoA + Decanoyl-CoA (n-C10:0CoA) ⇌ Coenzyme A + 3-Oxododecanoyl-CoA  (cytosol)
   Genes: (Photobacterium_phosphoreum_S17_bc13__testmultiplegenomes.RAST.CDS.4336 or Photobacterium_phosphoreum_S17_bc13__testmultiplegenomes.RAST.CDS.2003 or Photobacterium_phosphoreum_S17_bc13__testmultiplegenomes.RAST.CDS.2813) or (Photobacterium_phosphoreum_S17_bc13__testmultiplegenomes.RAST.CDS.2003 or Photobacterium_phosphoreum_S17_bc13__testmultiplegenomes.RAST.CDS.4336 or Photobacterium_phosphoreum_S17_bc13__testmultiplegenomes.RAST.CDS.2813)

10. S Hydroxydecanoyl CoA hydro lyase, EC 4.2.1.17, 4.2.1.74
   (S)-3-Hydroxydecanoyl-CoA ⇌ H2O + Trans-Dec-2-enoyl-CoA  (cytosol)
   Genes: Photobacterium_phosphoreum_S17_bc13__testmultiplegenomes.RAST.CDS.2814 or Photobacterium_phosphoreum_S17_bc13__testmultiplegenomes.RAST.CDS.2002

11. S Hydroxyoctanoyl CoA hydro lyase, EC 4.2.1.17, 4.2.1.74
   (S)-3-Hydroxyoctanoyl-CoA ⇌ H2O + Trans-Oct-2-enoyl-CoA  (cytosol)
   Genes: Photobacterium_phosphoreum_S17_bc13__testmultiplegenomes.RAST.CDS.2002 or Photobacterium_phosphoreum_S17_bc13__testmultiplegenomes.RAST.CDS.2814

12. Hexanoyl CoA acetyl CoA C acyltransferase, EC 2.3.1.16
   Acetyl-CoA + Hexanoyl-CoA (n-C6:0CoA) ⇌ Coenzyme A + 3-Oxooctanoyl-CoA  (cytosol)
   Genes: Photobacterium_phosphoreum_S17_bc13__testmultiplegenomes.RAST.CDS.4336 or Photobacterium_phosphoreum_S17_bc13__testmultiplegenomes.RAST.CDS.2003 or Photobacterium_phosphoreum_S17_bc13__testmultiplegenomes.RAST.CDS.2813

13. S Hydroxyhexanoyl CoA hydro lyase, EC 4.2.1.-, 4.2.1.17, 4.2.1.74
   (S)-3-Hydroxyhexanoyl-CoA ⇌ H2O + Trans-Hex-2-enoyl-CoA  (cytosol)
   Genes: Photobacterium_phosphoreum_S17_bc13__testmultiplegenomes.RAST.CDS.2814 or Photobacterium_phosphoreum_S17_bc13__testmultiplegenomes.RAST.CDS.2002

14. Lauroyl CoA acetyl CoA C acyltransferase, EC 2.3.1.16
   Acetyl-CoA + Dodecanoyl-CoA (n-C12:0CoA) ⇌ Coenzyme A + 3-Oxotetradecanoyl-CoA  (cytosol)
   Genes: (Photobacterium_phosphoreum_S17_bc13__testmultiplegenomes.RAST.CDS.2813 or Photobacterium_phosphoreum_S17_bc13__testmultiplegenomes.RAST.CDS.4336 or Photobacterium_phosphoreum_S17_bc13__testmultiplegenomes.RAST.CDS.2003) or (Photobacterium_phosphoreum_S17_bc13__testmultiplegenomes.RAST.CDS.2813 or Photobacterium_phosphoreum_S17_bc13__testmultiplegenomes.RAST.CDS.2003 or Photobacterium_phosphoreum_S17_bc13__testmultiplegenomes.RAST.CDS.4336)

Genes: Photobacterium_phosphoreum_S17_bc13__testmultiplegenomes.RAST.CDS.2003, Photobacterium_phosphoreum_S17_bc13__testmultiplegenomes.RAST.CDS.4336, Photobacterium_phosphoreum_S17_bc13__testmultiplegenomes.RAST.CDS.2813, Photobacterium_phosphoreum_S17_bc13__testmultiplegenomes.RAST.CDS.2828, Photobacterium_phosphoreum_S17_bc13__testmultiplegenomes.RAST.CDS.2002, Photobacterium_phosphoreum_S17_bc13__testmultiplegenomes.RAST.CDS.2814